A KEGG organism pathway
Organism: Lepidochelys kempii (Atlantic ridley) (Eukaryotes > Animals > Reptiles > Testudines)
Derived from the reference map by orthology, which does not show that the pathway is active here.
Only part of this genome's gene assignments is listed here.

[Reaction sequence 1 (genes listed for only part of it)]
1) L-Glutamate => L-Glutamyl-tRNA(Glu). tRNA(Glu) + L-Glutamate + ATP <=> L-Glutamyl-tRNA(Glu) + Diphosphate + AMP (R05578, EC 6.1.1.17). Catalysed by glutamyl-tRNA synthetase: EARS2 (140918041); bifunctional glutamyl/prolyl-tRNA synthetase: EPRS1 (140909480).
2) L-Glutamyl-tRNA(Glu) => (S)-4-Amino-5-oxopentanoate. Reaction R04109.
3) (S)-4-Amino-5-oxopentanoate => 5-Aminolevulinate. Reaction R02272.
4) 5-Aminolevulinate => Porphobilinogen. 2 5-Aminolevulinate <=> Porphobilinogen + 2 H2O (R00036, EC 4.2.1.24). Catalysed by porphobilinogen synthase: ALAD (140899258).
5) Porphobilinogen => Hydroxymethylbilane. Reaction R00084.
6) Hydroxymethylbilane => Uroporphyrinogen III. Hydroxymethylbilane <=> Uroporphyrinogen III + H2O (R03165, EC 4.2.1.75). Catalysed by uroporphyrinogen-III synthase: UROS (140914953).
7) Uroporphyrinogen III => Coproporphyrinogen III. Uroporphyrinogen III <=> Coproporphyrinogen III + 4 CO2 (R03197, EC 4.1.1.37). Catalysed by uroporphyrinogen decarboxylase: UROD (140916363).
8) Coproporphyrinogen III => Protoporphyrinogen IX. Coproporphyrinogen III + Oxygen <=> Protoporphyrinogen IX + 2 CO2 + 2 H2O (R03220, EC 1.3.3.3). Catalysed by coproporphyrinogen III oxidase: CPOX (140896294).
9) Protoporphyrinogen IX => Protoporphyrin. Protoporphyrinogen IX + 3 Oxygen <=> Protoporphyrin + 3 Hydrogen peroxide (R03222, EC 1.3.3.4). Catalysed by protoporphyrinogen/coproporphyrinogen III oxidase: PPOX (140902804).
10) Protoporphyrin => Heme. Protoporphyrin + Fe2+ <=> Heme + 2 H+ (R00310, EC 4.98.1.1). Catalysed by protoporphyrin/coproporphyrin ferrochelatase: FECH (140911160).

[Reaction sequence 2 (genes listed for only part of it)]
1) L-Glutamyl-tRNA(Glu) => (S)-4-Amino-5-oxopentanoate. Reaction R04109.
2) (S)-4-Amino-5-oxopentanoate => 5-Aminolevulinate. Reaction R02272.
3) 5-Aminolevulinate => Porphobilinogen. Reaction R00036 (ALAD), as in step 4 of reaction sequence 1.
4) Porphobilinogen => Hydroxymethylbilane. Reaction R00084.
5) Hydroxymethylbilane => Uroporphyrinogen III. Reaction R03165 (UROS), as in step 6 of reaction sequence 1.
6) Uroporphyrinogen III => Coproporphyrinogen III. Reaction R03197 (UROD), as in step 7 of reaction sequence 1.
7) Coproporphyrinogen III => Coproporphyrin III. Coproporphyrinogen III + 3 Oxygen <=> Coproporphyrin III + 3 Hydrogen peroxide (R04178, EC 1.3.3.15). Catalysed by protoporphyrinogen/coproporphyrinogen III oxidase: PPOX.
8) Coproporphyrin III => Fe-coproporphyrin III. Fe-coproporphyrin III + 2 H+ <=> Coproporphyrin III + Fe2+ (R11329, EC 4.99.1.9). Catalysed by protoporphyrin/coproporphyrin ferrochelatase: FECH.
9) Fe-coproporphyrin III => Heme. Reaction R11522.

[Further reactions]
  Cob(II)yrinate a,c diamide => Adenosyl cobyrinate a,c diamide. 2 ATP + 2 Cob(II)yrinate a,c diamide + [Reduced NADPH---hemoprotein reductase] <=> 2 Triphosphate + 2 Adenosyl cobyrinate a,c diamide + [Oxidized NADPH---hemoprotein reductase] (R12184, EC 2.5.1.17). Catalysed by cob(I)alamin adenosyltransferase: MMAB (140898923).
  Glycine => 5-Aminolevulinate. Succinyl-CoA + Glycine <=> 5-Aminolevulinate + CoA + CO2 (R00830, EC 2.3.1.37). Catalysed by 5-aminolevulinate synthase: ALAS2 (140901988), ALAS1 (140914502).
  Cob(I)yrinate a,c diamide => Adenosyl cobyrinate a,c diamide. Cob(I)yrinate a,c diamide + ATP <=> Adenosyl cobyrinate a,c diamide + Triphosphate (R05220, EC 2.5.1.17). Catalysed by cob(I)alamin adenosyltransferase: MMAB.
  Uroporphyrinogen I => Coproporphyrinogen I. Uroporphyrinogen I <=> Coproporphyrinogen I + 4 CO2 (R04972, EC 4.1.1.37). Catalysed by uroporphyrinogen decarboxylase: UROD.
  Heme <=> Biliverdin + Fe2+. Heme + 3 [Reduced NADPH---hemoprotein reductase] + 3 Oxygen <=> Biliverdin + CO + Fe2+ + 3 [Oxidized NADPH---hemoprotein reductase] + 3 H2O (R00311, EC 1.14.14.18). Catalysed by heme oxygenase 1: HMOX1 (140903491).
  Fe2+ => Fe3+. Oxygen + 4 Fe2+ + 4 H+ <=> 4 Fe3+ + 2 H2O (R00078, EC 1.16.3.1). Catalysed by ceruloplasmin: CP (140917272); hephaestin: HEPHL1 (140909014), HEPH (140917692); frataxin: FXN (140911683).
  Biliverdin => Bilirubin. Bilirubin + NAD+ <=> Biliverdin + NADH + H+ (R02391, EC 1.3.1.24). Catalysed by biliverdin reductase: BLVRA (140907274).
  Bilirubin beta-diglucuronide => D-Urobilinogen. Bilirubin beta-diglucuronide + 2 H2O + 3 Reduced acceptor <=> D-Urobilinogen + 2 D-Glucuronate + 3 Acceptor (R04979, EC 3.2.1.31). Catalysed by beta-glucuronidase: GUSB (140899749).
  Biliverdin => Bilirubin. Bilirubin + NADP+ <=> Biliverdin + NADPH + H+ (R02393, EC 1.3.1.24). Catalysed by biliverdin reductase: BLVRA.
  Heme => Cytochrome c. Cytochrome c <=> Apocytochrome c + Heme (R02480, EC 4.4.1.17). Catalysed by cytochrome c heme-lyase: HCCS (140916057).
  Heme => Heme O. Heme + H2O + trans,trans-Farnesyl diphosphate <=> Heme O + Diphosphate (R07411, EC 2.5.1.141). Catalysed by heme o synthase: COX10 (140898332).
  Cob(I)alamin => Cobamide coenzyme. ATP + Cob(I)alamin <=> Triphosphate + Cobamide coenzyme (R01492, EC 2.5.1.17). Catalysed by cob(I)alamin adenosyltransferase: MMAB.
  Cobinamide => Adenosyl cobinamide. ATP + Cobinamide <=> Triphosphate + Adenosyl cobinamide (R07268, EC 2.5.1.17). Catalysed by cob(I)alamin adenosyltransferase: MMAB.

This pathway is Porphyrin metabolism - Lepidochelys kempii (Atlantic ridley).
KEGG pathway lkp00860
Class: Metabolism > Metabolism of cofactors and vitamins
